Glycine biosynthesis in Winmispira thermophila DSM 6578

Class: Amino-acid biosynthesis. Proteins placed by automatic annotation (unreviewed entries).

Sub-pathway: glycine from L-serine
Step 1 of 1: glycine hydroxymethyltransferase (EC 2.1.2.1). Genes: glyA (Spith_0158, G0GC81)
  (6R)-5,10-methylene-5,6,7,8-tetrahydrofolate + glycine + H2O = (6S)-5,6,7,8-tetrahydrofolate + L-serine [RHEA:15481]
